Isopentenyl diphosphate biosynthesis via mevalonate pathway in Legionella parisiensis

Class: Isoprenoid biosynthesis. Proteins placed by automatic annotation (unreviewed entries).

Other members. Genes: lpari_01505 (A0A1E5JSR0)
